CDP-diacylglycerol biosynthesis in Brugia pahangi

Class: Phospholipid metabolism. Proteins placed by automatic annotation (unreviewed entries).

Sub-pathway: CDP-diacylglycerol from sn-glycerol 3-phosphate
Step 3 of 3: phosphatidate cytidylyltransferase (EC 2.7.7.41). Genes: BPAG_LOCUS169 (A0A0N4SWY9), BPAG_LOCUS1541 (A0A0N4T0C1)
  a 1,2-diacyl-sn-glycero-3-phosphate + CTP + H(+) = a CDP-1,2-diacyl-sn-glycerol + diphosphate [RHEA:16229]
